MapMan bin: Secondary metabolism > phenolics > coumarin biosynthesis > coumarin synthase (COSY)
Species: Tripterygium wilfordii
Database: MapMan bin assignment (PLAZA 5.0)
Identifier: 9.2.3.1
Parent bin: Secondary metabolism > phenolics > coumarin biosynthesis

Genes assigned to this bin (1):
- TWI38G1289
